KDO(2)-lipid A biosynthesis in Actinobacillus lignieresii

Class: Glycolipid biosynthesis. Proteins placed by automatic annotation (unreviewed entries).

Sub-pathway: KDO(2)-lipid A from CMP-3-deoxy-D-manno-octulosonate and lipid IV(A)
Step 3 of 4: Kdo2-lipid IVA acyltransferase (EC 2.3.1.241). Genes: lpxL (NCTC4191_00392, A0A380TRN5)
  an alpha-Kdo-(2->4)-alpha-Kdo-(2->6)-lipid IVA + a fatty acyl-[ACP] = an alpha-Kdo-(2->4)-alpha-Kdo-(2->6)-(acyl)-lipid IVA + holo-[ACP] [RHEA:69396]
Step 4 of 4: acyl-Kdo2-lipid IVA acyltransferase (EC 2.3.1.243). Genes: lpxM (NCTC4191_00208, A0A380TQM8)
  an alpha-Kdo-(2->4)-alpha-Kdo-(2->6)-(acyl)-lipid IVA + a fatty acyl-[ACP] = an alpha-Kdo-(2->4)-alpha-Kdo-(2->6)-lipid A + holo-[ACP] [RHEA:69400]

Not placed at a step:
Other members. Genes: acpP (NCTC4191_02007, A0A380U3J9)
